Phospholipid metabolism in Rhadina sibilatrix

Class: Lipid metabolism. Proteins placed by automatic annotation (unreviewed entries).

Member: phosphatidate phosphatase (EC 3.1.3.4); diacylglycerol diphosphate phosphatase (EC 3.6.1.75); 2-lysophosphatidate phosphatase (EC 3.1.3.106). Genes: Plpp1 (RHASIB_R02330, A0A7L2MRP0)
  a 1,2-diacyl-sn-glycero-3-phosphate + H2O = a 1,2-diacyl-sn-glycerol + phosphate [RHEA:27429]
  1,2-dihexadecanoyl-sn-glycero-3-phosphate + H2O = 1,2-dihexadecanoyl-sn-glycerol + phosphate [RHEA:43236]
  a monoacyl-sn-glycero-3-phosphate + H2O = a monoacylglycerol + phosphate [RHEA:46736]
  1,2-di-(9Z-octadecenoyl)-sn-glycero-3-phosphate + H2O = 1,2-di-(9Z-octadecenoyl)-sn-glycerol + phosphate [RHEA:43244]
  sphing-4-enine 1-phosphate + H2O = sphing-4-enine + phosphate [RHEA:27518]
  an N-acylsphing-4-enine 1-phosphate + H2O = an N-acylsphing-4-enine + phosphate [RHEA:33743]
  N-(9Z-octadecenoyl)-ethanolamine phosphate + H2O = N-(9Z-octadecenoyl) ethanolamine + phosphate [RHEA:62160]
  N-(octanoyl)-sphing-4-enine-1-phosphate + H2O = N-octanoylsphing-4-enine + phosphate [RHEA:62040]
  (9Z)-octadecenoyl-sn-glycero-3-phosphate + H2O = (9Z-octadecenoyl)-glycerol + phosphate [RHEA:50884]
  1-(9Z-octadecenoyl)-sn-glycero-3-phosphate + H2O = 1-(9Z-octadecenoyl)-sn-glycerol + phosphate [RHEA:39835]
  a 1,2-diacyl-sn-glycerol 3-diphosphate + H2O = a 1,2-diacyl-sn-glycero-3-phosphate + phosphate + H(+) [RHEA:27449]
  a 1-acyl-sn-glycero-3-phosphate + H2O = a 1-acyl-sn-glycerol + phosphate [RHEA:33155]
  1-hexadecanoyl-2-(9Z-octadecenoyl)-sn-glycero-3-phosphate + H2O = 1-hexadecanoyl-2-(9Z-octadecenoyl)-sn-glycerol + phosphate [RHEA:41255]
Other members. Genes: Plpp4 (RHASIB_R08104, A0A7L2MNM6), Lpcat1 (RHASIB_R00463, A0A7L2MU79), Plpp5 (RHASIB_R06054, A0A7L2N9R1)
